L-tryptophan biosynthesis in Paenibacillus herberti

Class: Amino-acid biosynthesis. Proteins placed by automatic annotation (unreviewed entries).

Sub-pathway: L-tryptophan from chorismate
Step 1 of 5: anthranilate synthase (EC 4.1.3.27). Genes: trpE (CGZ75_08260, A0A229P3E0)
  chorismate + L-glutamine = anthranilate + pyruvate + L-glutamate + H(+) [RHEA:21732]
Step 2 of 5: anthranilate phosphoribosyltransferase (EC 2.4.2.18). Genes: trpD (CGZ75_08255, A0A229P624)
  N-(5-phospho-beta-D-ribosyl)anthranilate + diphosphate = 5-phospho-alpha-D-ribose 1-diphosphate + anthranilate [RHEA:11768]
Step 3 of 5: phosphoribosylanthranilate isomerase (EC 5.3.1.24). Genes: trpF (CGZ75_08245, A0A229P6Q5)
  N-(5-phospho-beta-D-ribosyl)anthranilate = 1-(2-carboxyphenylamino)-1-deoxy-D-ribulose 5-phosphate [RHEA:21540]
Step 4 of 5: indole-3-glycerol-phosphate synthase (EC 4.1.1.48). Genes: trpC (CGZ75_08250, A0A229P3I0)
  1-(2-carboxyphenylamino)-1-deoxy-D-ribulose 5-phosphate + H(+) = (1S,2R)-1-C-(indol-3-yl)glycerol 3-phosphate + CO2 + H2O [RHEA:23476]
Step 5 of 5: tryptophan synthase (EC 4.2.1.20). Genes: trpB (CGZ75_08240, A0A229P2W4), trpA (CGZ75_08235, A0A229P3Z8)
  (1S,2R)-1-C-(indol-3-yl)glycerol 3-phosphate + L-serine = D-glyceraldehyde 3-phosphate + L-tryptophan + H2O [RHEA:10532]
